A KEGG organism pathway
Organism: Agrobacterium vitis VAT03-9 (Prokaryotes > Bacteria > Alphaproteobacteria > Agrobacterium)
The steps and any description are KEGG's general ones. This genome's genes are matched to them by orthology.

[Genes]
- RvVAT039_00410: serine acetyltransferase [K00640; EC 2.3.1.30]
- gumH (RvVAT039_12260): glycosyl transferase family 1 [K13657; EC 2.4.1.252]
- RvVAT039_12250: hypothetical protein [K13659; EC 2.4.1.264]
- exoO (RvVAT039_13040): succinoglycan biosynthesis protein ExoO [K16555; EC 2.4.-.-]
- exoM (RvVAT039_13030): succinoglycan biosynthesis protein ExoM [K16556; EC 2.4.-.-]
- exoL (RvVAT039_13010): succinoglycan biosynthesis protein ExoL [K16558; EC 2.-.-.-]
- exoV (RvVAT039_12960): succinoglycan biosynthesis protein ExoV [K16563]
- RvVAT039_12950: glycosyl transferase family A [K16564; EC 2.4.-.-]
- exoY (RvVAT039_12920): exopolysaccharide production protein ExoY [K16566]

This pathway is Exopolysaccharide biosynthesis - Agrobacterium vitis VAT03-9.
KEGG pathway avv00543
Class: Metabolism > Glycan biosynthesis and metabolism
